Sulfur relay system - Augochlora pura
KEGG pathway apur04122
Organism: Augochlora pura (Eukaryotes > Animals > Insects > Hymenoptera)
Genes are placed on KEGG's reference pathway by orthology. The organism may not use every step.
Only part of this genome's gene assignments is listed here.
Class: Genetic Information Processing > Folding, sorting and degradation

Ubiquitin and ubiquitin-like proteins (Ubls) are signalling messengers that control many cellular functions, such as cell proliferation, apoptosis, and DNA repair. It is suggested that Ub-protein modification evolved from prokaryotic sulfurtransfer systems. Molybdenum cofactor (Moco) and thiamin are sulfur-containing cofactors whose biosynthesis includes a key sulfur transfer step that uses unique sulfur carrier proteins, MoaD and ThiS. Ubiquitin, MoaD, and ThiS are all structurally related proteins whose C-termini are activated through adenylation by homologous E1-like enzymes. s2T biosynthesis may share similar chemistry with Moco and thiamin synthesis. In Saccharomyces cerevisiae, Urm1 and Uba4 function as part of a ubl protein conjugation system, though they have sequence homology to bacterial sulfur-transfer enzymes and the ability to function in sulfur transfer.

Genes
Ctu1 (144474430): cytoplasmic tRNA 2-thiolation protein 1 [K14168; EC 2.7.7.-]
